A KEGG organism pathway
Organism: Harpia harpyja (harpy eagle) (Eukaryotes > Animals > Birds > Accipitriformes)
Derived from the reference map by orthology, which does not show that the pathway is active here.
Only part of this genome's gene assignments is listed here.

[Reaction sequence 1 (genes listed for only part of it)]
Step 1: L-Histidine => Urocanate. L-Histidine <=> Urocanate + Ammonia (R01168, EC 4.3.1.3). Catalysed by histidine ammonia-lyase: HAL (128135615).
Step 2: Urocanate => 4-Imidazolone-5-propanoate. 4-Imidazolone-5-propanoate <=> Urocanate + H2O (R02914, EC 4.2.1.49). Catalysed by urocanate hydratase: UROC1 (128136568).
Step 3: 4-Imidazolone-5-propanoate => N-Formimino-L-glutamate. 4-Imidazolone-5-propanoate + H2O <=> N-Formimino-L-glutamate (R02288, EC 3.5.2.7). Catalysed by imidazolonepropionase: AMDHD1 (128135657).
Step 4: N-Formimino-L-glutamate => N-Formyl-L-glutamate. Reaction R02286.
Step 5: N-Formyl-L-glutamate => L-Glutamate. Reaction R00525.
* Alternative to steps 4-5: N-Formimino-L-glutamate <=> L-Glutamate. 5-Formiminotetrahydrofolate + L-Glutamate <=> Tetrahydrofolate + N-Formimino-L-glutamate (R02287, EC 2.1.2.5). Catalysed by glutamate formiminotransferase / formiminotetrahydrofolate cyclodeaminase: FTCD (128144157).

[Further reactions]
* N(pi)-Methyl-L-histidine => beta-Alanyl-N(pi)-methyl-L-histidine. ATP + N(pi)-Methyl-L-histidine + beta-Alanine <=> ADP + Orthophosphate + beta-Alanyl-N(pi)-methyl-L-histidine (R03286, EC 6.3.2.11). Catalysed by carnosine synthase: CARNS1 (128152975).
* beta-Alanyl-N(pi)-methyl-L-histidine => N(pi)-Methyl-L-histidine. beta-Alanyl-N(pi)-methyl-L-histidine + H2O <=> beta-Alanine + N(pi)-Methyl-L-histidine (R03288, EC 3.4.13.20). Catalysed by beta-Ala-His dipeptidase: CNDP1 (128142420).
* Imidazole-4-acetaldehyde => Imidazole-4-acetate. Imidazole-4-acetaldehyde + NAD+ + H2O <=> Imidazole-4-acetate + NADH + H+ (R04065, EC 1.2.1.3). Catalysed by aldehyde dehydrogenase (NAD+): ALDH2 (128145433), 128148729, 128149155; aldehyde dehydrogenase family 9 member A1: ALDH9A1 (128147711); aldehyde dehydrogenase family 7 member A1: ALDH7A1 (128136378).
* N-Formyl-L-aspartate => L-Aspartate. N-Formyl-L-aspartate + H2O <=> Formate + L-Aspartate (R00526, EC 3.5.1.15). Catalysed by aspartoacylase: ASPA (128148825).
* L-Histidine => Carnosine. ATP + L-Histidine + beta-Alanine <=> ADP + Orthophosphate + Carnosine (R01164, EC 6.3.2.11). Catalysed by carnosine synthase: CARNS1.
* Carnosine => L-Histidine. Carnosine + H2O <=> beta-Alanine + L-Histidine (R01166, EC 3.4.13.18, 3.4.13.20). Catalysed by beta-Ala-His dipeptidase: CNDP1; cytosolic nonspecific dipeptidase: CNDP2 (128142275).
* L-Histidine => Histamine. L-Histidine <=> Histamine + CO2 (R01167, EC 4.1.1.22). Catalysed by histidine decarboxylase: HDC (128151255).
* Histamine => Imidazole-4-acetaldehyde. Histamine + Oxygen + H2O <=> Imidazole-4-acetaldehyde + Ammonia + Hydrogen peroxide (R02150, EC 1.4.3.22). Catalysed by diamine oxidase: AOC1 (128151777).
* Histamine => N-Methylhistamine. S-Adenosyl-L-methionine + Histamine <=> S-Adenosyl-L-homocysteine + N-Methylhistamine (R02155, EC 2.1.1.8). Catalysed by histamine N-methyltransferase: 128144365.
* N-Methylhistamine => Methylimidazole acetaldehyde. N-Methylhistamine + H2O + Oxygen <=> Methylimidazole acetaldehyde + Ammonia + Hydrogen peroxide (R04674, EC 1.4.3.22, 1.4.3.4). Catalysed by monoamine oxidase: 128145030; diamine oxidase: AOC1.
* Carnosine => beta-Alanyl-N(pi)-methyl-L-histidine. S-Adenosyl-L-methionine + Carnosine <=> S-Adenosyl-L-homocysteine + beta-Alanyl-N(pi)-methyl-L-histidine (R02144, EC 2.1.1.22). Catalysed by carnosine N-methyltransferase: 128136252, CARNMT1 (128137161); carnosine N-methyltransferase: 128144471.

This pathway is Histidine metabolism - Harpia harpyja (harpy eagle).
KEGG pathway hhar00340
Class: Metabolism > Amino acid metabolism

[Modules complete in this genome]
* Histidine degradation, histidine => N-formiminoglutamate => glutamate (M00045)
